A KEGG organism pathway
Organism: Acinetobacter equi (Prokaryotes > Bacteria > other Gammaproteobacteria > Acinetobacter)
The steps and any description are KEGG's general ones. This genome's genes are matched to them by orthology.
Only part of this genome's gene assignments is listed here.

Genes:
dnaK (AOY20_04110): molecular chaperone DnaK [K04043]
groEL (AOY20_00140): molecular chaperone GroEL [K04077; EC 5.6.1.7]

This pathway is Integrated stress response (ISR) signaling pathway - Acinetobacter equi.
KEGG pathway aei04156
Class: Cellular Processes > Cell growth and death
